PpGpp biosynthesis in Actinokineospora bangkokensis

Class: Purine metabolism. Proteins placed by automatic annotation (unreviewed entries).

Sub-pathway: ppGpp from GTP
Step 1 of 2: GTP diphosphokinase (EC 2.7.6.5). Genes: BJP25_09670 (A0A1Q9LS48)
  GTP + ATP = guanosine 3'-diphosphate 5'-triphosphate + AMP [RHEA:22088]
